Pathway: Mismatch repair - Serratia symbiotica
KEGG pathway ssz03430
Organism: Serratia symbiotica (Prokaryotes > Bacteria > Enterobacteria > Serratia)
Genes are placed on KEGG's reference pathway by orthology. The organism may not use every step.
Class: Genetic Information Processing > Replication and repair

DNA mismatch repair (MMR) is a highly conserved biological pathway that plays a key role in maintaining genomic stability. MMR corrects DNA mismatches generated during DNA replication, thereby preventing mutations from becoming permanent in dividing cells. MMR also suppresses homologous recombination and was recently shown to play a role in DNA damage signaling. Defects in MMR are associated with genome-wide instability, predisposition to certain types of cancer including HNPCC, resistance to certain chemotherapeutic agents, and abnormalities in meiosis and sterility in mammalian systems. The Escherichia coli MMR pathway has been extensively studied and is well characterized. In E. coli, the mismatch-activated MutS-MutL-ATP complex licenses MutH to incise the nearest unmethylated GATC sequence. UvrD and an exonuclease generate a gap. This gap is filled by pol III and DNA ligase. The GATC sites are then methylated by Dam. Several human MMR proteins have been identified based on their homology to E. coli MMR proteins. These include human homologs of MutS and MutL. Although E. coli MutS and MutL proteins are homodimers, human MutS and MutL homologs are heterodimers. The role of hemimethylated dGATC sites as a signal for strand discrimination is not conserved from E. coli to human. Human MMR is presumed to be nick-directed in vivo, and is thought to discriminate daughter and template strands using a strand-specific nick.

## Genes
  uvrD (SCc_686): DNA-dependent helicase II [K03657; EC 5.6.2.4]
  sbcB (SCc_488): exodeoxyribonuclease I [K01141; EC 3.1.11.1]
  ssb (SCc_710): single-strand DNA-binding protein [K03111]
  dnaE (SCc_219): DNA polymerase III, a subunit [K02337; EC 2.7.7.7]
  dnaN (SCc_755): DNA polymerase III, b subunit [K02338; EC 2.7.7.7]
  dnaX (SCc_366): DNA polymerase III, g and t subunits [K02343; EC 2.7.7.7]
  holA (SCc_258): DNA polymerase III, d subunit [K02340; EC 2.7.7.7]
  holB (SCc_440): DNA polymerase III, d' subunit [K02341; EC 2.7.7.7]
  dnaQ (SCc_237): DNA polymerase III, e subunit [K02342; EC 2.7.7.7]
  holC (SCc_749): DNA polymerase III subunit chi [K02339; EC 2.7.7.7]
  holD (SCc_281): DNA polymerase III subunit psi [K02344; EC 2.7.7.7]
  lig (SCc_315): DNA ligase [K01972; EC 6.5.1.2]
